RNA biosynthesis > transcriptional regulation > NF-Y transcription factor complex > component NF-YC
Zea mays, MapMan bin assignment (MapMan store resource 537)

Identifier: 15.5.49.3
Parent bin: RNA biosynthesis > transcriptional regulation > NF-Y transcription factor complex

Genes assigned to this bin (9):
- LOC100277570 (Nuclear transcription factor Y subunit C-9)
- LOC100283252 (nuclear transcription factor Y subunit C-2)
- LOC103642208 (uncharacterized LOC103642208)
- LOC100281601 (nuclear transcription factor Y subunit C-1)
- LOC103647526 (nuclear transcription factor Y subunit C-6)
- LOC100273685 (nuclear transcription factor Y subunit C-2)
- LOC100217109 (uncharacterized LOC100217109)
- LOC100282924 (uncharacterized LOC100282924)
- LOC100285814 (uncharacterized LOC100285814)
